# ATG10
Organism: Homo sapiens
Evidence: text mining, prediction, high-throughput screens or automatic expansion of pathway diagrams; not curated as such by hand
Identifier: Q9H0Y0
Protein name: Ubiquitin-like-conjugating enzyme ATG10

Text-mined or predicted regulation:
1. Transcription factors without a cited paper, each regulates transcription of ATG10: CEBPA [PAZAR, ReMap, DoRothEA confidence B]; CEBPB, CEBPG, FOXP2, IRF2, MAFG, NFE2L1, SMAD1 [ReMap, DoRothEA confidence D]; CTCF, E2F4, EGR1, ETS1, FOXA1, FOXP1, GATA2, GATA3, MITF, RUNX1, STAT1, TFAP2C [PAZAR, DoRothEA confidence D]